EMBL GEMs Methylophaga lonarensis MPL: Membrane Lipid Metabolism
Organism: Methylophaga lonarensis MPL
40 reactions and 15 genes.
The model file names no subsystems; reactions are grouped by the subsystem or pathway that their identifiers have in BiGG, VMH, KEGG or MetaCyc, so a group may be only a fragment of its pathway.

1. Acyl-CoA dehydrogenase (hexanoyl-CoA) (ACOAD2f), EC 1.3.99.3
   FAD + Hexanoyl-CoA (n-C6:0CoA) <=> FADH2 + Trans-Hex-2-enoyl-CoA  (cytosol)

2. 3-hydroxyacyl-CoA dehydratase (3-hydroxyhexanoyl-CoA) (ECOAH2), EC 4.2.1.74
   (S)-3-Hydroxyhexanoyl-CoA <=> H2O + Trans-Hex-2-enoyl-CoA  (cytosol)
   Genes: WP_009725731.1

3. Acyl-CoA dehydrogenase (octanoyl-CoA) (ACOAD3f), EC 1.3.99.3
   FAD + Octanoyl-CoA (n-C8:0CoA) <=> FADH2 + Trans-Oct-2-enoyl-CoA  (cytosol)

4. 3-hydroxyacyl-CoA dehydratase (3-hydroxyoctanoyl-CoA) (ECOAH3), EC 4.2.1.74
   (S)-3-Hydroxyoctanoyl-CoA <=> H2O + Trans-Oct-2-enoyl-CoA  (cytosol)
   Genes: WP_009725731.1

5. Acyl-CoA dehydrogenase (dodecanoyl-CoA) (ACOAD5f), EC 1.3.99.3
   Dodecanoyl-CoA (n-C12:0CoA) + FAD => Trans-Dodec-2-enoyl-CoA + FADH2  (cytosol)

6. 3-hydroxyacyl-CoA dehydratase (3-hydroxydodecanoyl-CoA) (ECOAH5), EC 4.2.1.74
   (S)-3-Hydroxydodecanoyl-CoA <=> Trans-Dodec-2-enoyl-CoA + H2O  (cytosol)
   Genes: WP_009725731.1

7. Acyl-CoA dehydrogenase (tetradecanoyl-CoA) (ACOAD6f), EC 1.3.99.3
   FAD + Tetradecanoyl-CoA (n-C14:0CoA) <=> FADH2 + Trans-Tetradec-2-enoyl-CoA  (cytosol)

8. 3-cis-2-trans-enoyl-CoA isomerase (CTECOAI6), EC 5.3.3.8
   Tetradecenoyl-CoA (n-C14:1CoA) <=> Trans-Tetradec-2-enoyl-CoA  (cytosol)
   Genes: WP_009725731.1 or WP_009726231.1

9. 3-hydroxyacyl-CoA dehydratase (3-hydroxytetradecanoyl-CoA) (ECOAH6), EC 4.2.1.74
   (S)-3-Hydroxytetradecanoyl-CoA <=> H2O + Trans-Tetradec-2-enoyl-CoA  (cytosol)
   Genes: WP_009725731.1

10. 3-cis-2-trans-enoyl-CoA isomerase (CTECOAI7), EC 5.3.3.8
   Hexadecenoyl-CoA (n-C16:1CoA) <=> Trans-Hexadec-2-enoyl-CoA  (cytosol)
   Genes: WP_009725731.1 or WP_009726231.1

11. Acyl-CoA dehydrogenase (hexadecanoyl-CoA) (ACOAD7f), EC 1.3.99.3
   FAD + Palmitoyl-CoA (n-C16:0CoA) <=> FADH2 + Trans-Hexadec-2-enoyl-CoA  (cytosol)

12. 3-hydroxyacyl-CoA dehydratase (3-hydroxyhexadecanoyl-CoA) (ECOAH7), EC 4.2.1.74
   (S)-3-Hydroxyhexadecanoyl-CoA <=> H2O + Trans-Hexadec-2-enoyl-CoA  (cytosol)
   Genes: WP_009725731.1

13. 3-cis-2-trans-enoyl-CoA isomerase (CTECOAI8), EC 5.3.3.8
   Octadecenoyl-CoA (n-C18:1CoA) <=> Trans-Octadec-2-enoyl-CoA  (cytosol)
   Genes: WP_009725731.1 or WP_009726231.1

14. 3-hydroxyacyl-CoA dehydratase (3-hydroxyoctadecanoyl-CoA) (ECOAH8), EC 4.2.1.134
   (S)-3-Hydroxyoctadecanoyl-CoA <=> H2O + Trans-Octadec-2-enoyl-CoA  (cytosol)
   Genes: WP_009725731.1

15. 3-hydroxyacyl-CoA dehydratase (3-hydroxybutanoyl-CoA) (ECOAH1), EC 4.2.1.55
   (S)-3-Hydroxybutanoyl-CoA <=> Crotonoyl-CoA + H2O  (cytosol)
   Genes: WP_009725731.1

16. 3-hydroxyacyl-CoA dehydrogenase (acetoacetyl-CoA) (HACD1i), EC 1.1.1.35
   (S)-3-Hydroxybutanoyl-CoA + NAD+ => Acetoacetyl-CoA + H+ + NADH  (cytosol)
   Genes: WP_009726231.1

17. Acetyl-CoA C-acetyltransferase (ACACT1r), EC 2.3.1.9
   2 Acetyl-CoA <=> Acetoacetyl-CoA + CoA  (cytosol)

18. 3-hydroxyacyl-CoA dehydrogenase (3-oxohexanoyl-CoA) (HACD2i), EC 1.1.1.35
   (S)-3-Hydroxyhexanoyl-CoA + NAD+ => 3-Oxohexanoyl-CoA + H+ + NADH  (cytosol)
   Genes: WP_009726231.1

19. 3-hydroxyacyl-CoA dehydrogenase (3-oxooctanoyl-CoA) (HACD3i), EC 1.1.1.35
   (S)-3-Hydroxyoctanoyl-CoA + NAD+ => 3-Oxooctanoyl-CoA + H+ + NADH  (cytosol)
   Genes: WP_009726231.1

20. 3-hydroxyacyl-CoA dehydrogenase (3-oxododecanoyl-CoA) (HACD5i), EC 1.1.1.35
   (S)-3-Hydroxydodecanoyl-CoA + NAD+ => 3-Oxododecanoyl-CoA + H+ + NADH  (cytosol)
   Genes: WP_009726231.1

21. 3-hydroxyacyl-CoA dehydrogenase (3-oxotetradecanoyl-CoA) (HACD6i), EC 1.1.1.35
   (S)-3-Hydroxytetradecanoyl-CoA + NAD+ => 3-Oxotetradecanoyl-CoA + H+ + NADH  (cytosol)
   Genes: WP_009726231.1

22. 3-hydroxyacyl-CoA dehydrogenase (3-oxohexadecanoyl-CoA) (HACD7i), EC 1.1.1.35
   (S)-3-Hydroxyhexadecanoyl-CoA + NAD+ => 3-Oxohexadecanoyl-CoA + H+ + NADH  (cytosol)
   Genes: WP_009726231.1

23. Acetyl-CoA C-acyltransferase (tetradecanoyl-CoA) (r) (ACACT7r), EC 2.3.1.9
   Acetyl-CoA + Tetradecanoyl-CoA (n-C14:0CoA) <=> 3-Oxohexadecanoyl-CoA + CoA  (cytosol)

24. 3-hydroxyacyl-CoA dehydrogenase (3-oxooctadecanoyl-CoA) (HACD8i), EC 1.1.1.35
   (S)-3-Hydroxyoctadecanoyl-CoA + NAD+ => 3-Oxooctadecanoyl-CoA + H+ + NADH  (cytosol)
   Genes: WP_009726231.1

25. Acetyl-CoA acyltransferase (hexadecanoyl-CoA), (r) (ACACT8r)
   3-Oxooctadecanoyl-CoA + CoA <=> Acetyl-CoA + Palmitoyl-CoA (n-C16:0CoA)  (cytosol)

26. Acetyl-CoA carboxylase (ACCOAC), EC 6.4.1.2
   Acetyl-CoA + ATP + Bicarbonate => ADP + H+ + Malonyl-CoA + Phosphate  (cytosol)
   Genes: WP_009725888.1 and WP_009725889.1 and WP_009725979.1 and WP_009726998.1

27. Malonyl-CoA-ACP transacylase (MCOATA), EC 2.3.1.86
   Acyl carrier protein + Malonyl-CoA <=> CoA + Malonyl-[acyl-carrier protein]  (cytosol)
   Genes: WP_009726547.1 or (WP_009726545.1 and WP_009726547.1)

28. Fatty acid biosynthesis (n-C12:0) (C120SN)
   Acetoacetyl-ACP + 14 H+ + 4 Malonyl-[acyl-carrier protein] + 10 NADPH => 4 Acyl carrier protein + 4 CO2 + Dodecanoyl-ACP (n-C12:0ACP) + 5 H2O + 10 NADP+  (cytosol)
   Genes: WP_009725340.1 and WP_009725991.1 and WP_009726544.1 and WP_009726546.1

29. Acetyl-CoA ACP transacylase (ACOATA), EC 2.3.1.86
   Acyl carrier protein + Acetyl-CoA <=> Acetyl-ACP + CoA  (cytosol)
   Genes: WP_009725350.1 or WP_009726548.1 or (WP_009726545.1 and WP_009726548.1)

30. Beta-ketoacyl-ACP synthase (KAS14), EC 2.3.1.86
   Acetyl-ACP + H+ + Malonyl-[acyl-carrier protein] => Acyl carrier protein + Acetoacetyl-ACP + CO2  (cytosol)
   Genes: WP_009725350.1 or WP_009726544.1

31. Fatty acid biosynthesis (n-C14:0) (C140SN)
   Acetoacetyl-ACP + 17 H+ + 5 Malonyl-[acyl-carrier protein] + 12 NADPH => 5 Acyl carrier protein + 5 CO2 + 6 H2O + Myristoyl-ACP (n-C14:0ACP) + 12 NADP+  (cytosol)
   Genes: WP_009725340.1 and WP_009725991.1 and WP_009726544.1 and WP_009726546.1

32. Fatty acid biosynthesis (n-C16:0) (C160SN)
   Acetoacetyl-ACP + 20 H+ + 6 Malonyl-[acyl-carrier protein] + 14 NADPH => 6 Acyl carrier protein + 6 CO2 + 7 H2O + 14 NADP+ + Palmitoyl-ACP (n-C16:0ACP)  (cytosol)
   Genes: WP_009725340.1 and WP_009725991.1 and WP_009726544.1 and WP_009726546.1

33. 3-hydroxy-myristoyl-ACP synthesis (KAS16)
   Dodecanoyl-ACP (n-C12:0ACP) + 2 H+ + Malonyl-[acyl-carrier protein] + NADPH => (R)-3-Hydroxytetradecanoyl-[acyl-carrier protein] + Acyl carrier protein + CO2 + NADP+  (cytosol)
   Genes: WP_009726544.1 and WP_009726546.1

34. Beta-ketoacyl-ACP synthase (2) (KAS15), EC 2.3.1.180
   Acetyl-CoA + H+ + Malonyl-[acyl-carrier protein] => Acetoacetyl-ACP + CO2 + CoA  (cytosol)
   Genes: WP_009726548.1

35. Malonyl-ACP decarboxylase (MACPD), EC 4.1.1.87
   H+ + Malonyl-[acyl-carrier protein] => Acetyl-ACP + CO2  (cytosol)
   Genes: WP_009725350.1

36. CDP-Diacylglycerol pyrophostatase (Ecoli) (CDAPPA_EC)
   H2O + 0.02 CDPdiacylglycerol (E coli) => CMP + 2 H+ + 0.02 Phosphatidate (E.coli)  (cytosol)

37. CDP-Diacylglycerol synthetase (Ecoli) (DASYN_EC)
   CTP + H+ + 0.02 Phosphatidate (E.coli) <=> Diphosphate + 0.02 CDPdiacylglycerol (E coli)  (cytosol)
   Genes: WP_009725334.1

38. 3-hydroxyacyl-CoA dehydratase (3-hydroxydecanoyl-CoA) (ECOAH4), EC 4.2.1.74
   (S)-3-Hydroxydecanoyl-CoA <=> Trans-Dec-2-enoyl-CoA + H2O  (cytosol)
   Genes: WP_009725731.1

39. 3-hydroxyacyl-CoA dehydrogenase (3-oxodecanoyl-CoA) (HACD4), EC 1.1.1.35
   3-Oxodecanoyl-CoA + H+ + NADH <=> (S)-3-Hydroxydecanoyl-CoA + NAD+  (cytosol)

40. 3-hydroxyacyl-CoA dehydrogenase (3-oxodecanoyl-CoA) (HACD4i), EC 1.1.1.35
   (S)-3-Hydroxydecanoyl-CoA + NAD+ => 3-Oxodecanoyl-CoA + H+ + NADH  (cytosol)
   Genes: WP_009726231.1

Genes: WP_009725888.1, WP_009725889.1, WP_009725979.1, WP_009726998.1, WP_009725350.1, WP_009726548.1, WP_009726545.1, WP_009725340.1, WP_009725991.1, WP_009726544.1, WP_009726546.1, WP_009725731.1, WP_009726231.1, WP_009725334.1, WP_009726547.1